Organism: Eucalyptus grandis
Source: MapMan bin assignment (MapMan 3, Phytozome 201)

Genes assigned to this bin (79):
EUGRSUZ_A02050 EUGRSUZ_A02054 EUGRSUZ_A02056 EUGRSUZ_A02060 EUGRSUZ_B00769 EUGRSUZ_C02485 EUGRSUZ_C02489 EUGRSUZ_C03080 EUGRSUZ_C03088 EUGRSUZ_C03123 EUGRSUZ_C03125 EUGRSUZ_C03138 EUGRSUZ_C03141 EUGRSUZ_C03143 EUGRSUZ_C03245 EUGRSUZ_C03246 EUGRSUZ_D00167 EUGRSUZ_D00254 EUGRSUZ_E00977 EUGRSUZ_E03106 EUGRSUZ_E03300 EUGRSUZ_F01834 EUGRSUZ_F01835 EUGRSUZ_F01935 EUGRSUZ_F04294
EUGRSUZ_F04298 EUGRSUZ_F04299 EUGRSUZ_G02974 EUGRSUZ_H01363 EUGRSUZ_H01366 EUGRSUZ_H01642 EUGRSUZ_H01643 EUGRSUZ_H01646 EUGRSUZ_H01649 EUGRSUZ_H03274 EUGRSUZ_K01444 EUGRSUZ_K01448 EUGRSUZ_K01465 EUGRSUZ_K01467 EUGRSUZ_K01470 EUGRSUZ_L00407 EUGRSUZ_L00926 EUGRSUZ_L02564 EUGRSUZ_L03161 LOC104414077 LOC104416508 LOC104416624 LOC104417141 LOC104420279 LOC104425238
LOC104425239 LOC104425540 LOC104426043 LOC104427358 LOC104427372 LOC104427373 LOC104427375 LOC104427378 LOC104427381 LOC104427735 LOC104429561 LOC104430479 LOC104437896 LOC104440005 LOC104440013 LOC104440029 LOC104440095 LOC104442507 LOC104445645 LOC104448971 LOC104449038 LOC104451714 LOC104451731 LOC104451741 LOC104451744
LOC104451745 LOC104451749 LOC104451754 LOC104452342

MapMan bin: signalling > receptor kinases > wall associated kinase
Identifier: 30.2.25
Parent bin: signalling > receptor kinases
